A KEGG organism pathway
Organism: Stenotrophomonas oahuensis (Prokaryotes > Bacteria > other Gammaproteobacteria > Stenotrophomonas)
Genes are placed on KEGG's reference pathway by orthology. The organism may not use every step.

[Reactions]
D-Glucose 1-phosphate => dTDP-glucose. dTTP + D-Glucose 1-phosphate <=> Diphosphate + dTDP-glucose (R02328, EC 2.7.7.24). Catalysed by glucose-1-phosphate thymidylyltransferase: rfbA (PDM29_10325).
dTDP-glucose => dTDP-4-oxo-6-deoxy-D-glucose. dTDP-glucose <=> dTDP-4-oxo-6-deoxy-D-glucose + H2O (R06513, EC 4.2.1.46). Catalysed by dTDP-glucose 4,6-dehydratase: rfbB (PDM29_10320).

Name of this pathway: Acarbose and validamycin biosynthesis - Stenotrophomonas oahuensis
KEGG pathway sou00525
Class: Metabolism > Biosynthesis of other secondary metabolites
